Pyrroloquinoline quinone biosynthesis in Methyloversatilis universalis FAM5

Class: Cofactor biosynthesis. Proteins placed by automatic annotation (unreviewed entries).

Member: pyrroloquinoline-quinone synthase (EC 1.3.3.11). Genes: pqqC (METUNv1_01126, F5RA47)
  6-(2-amino-2-carboxyethyl)-7,8-dioxo-1,2,3,4,7,8-hexahydroquinoline-2,4-dicarboxylate + 3 O2 = pyrroloquinoline quinone + 2 H2O2 + 2 H2O + H(+) [RHEA:10692]
Member: PqqA peptide cyclase (EC 1.21.98.4). Genes: pqqE (METUNv1_01128, F5RA49)
  [PQQ precursor protein] + S-adenosyl-L-methionine = E-Y cross-linked-[PQQ precursor protein] + 5'-deoxyadenosine + L-methionine + H(+) [RHEA:56836]
Other members. Genes: pqqB (METUNv1_01125, F5RA46), pqqD (METUNv1_01127, F5RA48), pqqA (METUNv1_01379, F5RB02), pqqA (METUNv1_01387, F5RB10)
